A KEGG organism pathway
Organism: Sulfurospirillum diekertiae SL2-1 (Prokaryotes > Bacteria > Campylobacterota > Sulfurospirillum)
Derived from the reference map by orthology, which does not show that the pathway is active here.

## Reactions
- Succinate + Quinone => Fumarate + Hydroquinone. Quinone + Succinate <=> Hydroquinone + Fumarate (R02164, EC 1.3.5.1). Catalysed by succinate dehydrogenase flavoprotein subunit: Sdiek1_0506; succinate dehydrogenase iron-sulfur subunit: Sdiek1_0827; succinate dehydrogenase cytochrome b subunit: Sdiek1_0828, Sdiek1_1388; succinate dehydrogenase iron-sulfur subunit: Sdiek1_0507; succinate dehydrogenase subunit C: Sdiek1_0505.
- Ubiquinone + NADH + H+ => Ubiquinol + NAD+. Ubiquinone + NADH + H+ + 4 H+ <=> Ubiquinol + NAD+ + 4 H+ (R11945, EC 7.1.1.2). Catalysed by NADH-quinone oxidoreductase subunit A: Sdiek1_0171, Sdiek1_0474; NADH-quinone oxidoreductase subunit B: Sdiek1_0172, Sdiek1_0473; NADH-quinone oxidoreductase subunit C: Sdiek1_0173, Sdiek1_1367; NADH-quinone oxidoreductase subunit D: Sdiek1_0174; NADH-quinone oxidoreductase subunit E: Sdiek1_0175, Sdiek1_0471; NADH-quinone oxidoreductase subunit F: Sdiek1_0176, Sdiek1_0470; NADH-quinone oxidoreductase subunit G: Sdiek1_0177, Sdiek1_0460; NADH-quinone oxidoreductase subunit H: Sdiek1_0178, Sdiek1_0461; NADH-quinone oxidoreductase subunit I: Sdiek1_0179, Sdiek1_0462; NADH-quinone oxidoreductase subunit J: Sdiek1_0180, Sdiek1_0463; NADH-quinone oxidoreductase subunit K: Sdiek1_0181, Sdiek1_0464; NADH-quinone oxidoreductase subunit L: Sdiek1_0182, Sdiek1_0465; NADH-quinone oxidoreductase subunit M: Sdiek1_0183, Sdiek1_0466; NADH-quinone oxidoreductase subunit N: Sdiek1_0184, Sdiek1_0467; NADH-quinone oxidoreductase subunit C/D: Sdiek1_0472.

## Other genes on the map
- Sdiek1_0566: quinol-cytochrome c reductase iron-sulfur subunit [K00411; EC 7.1.1.8]
- Sdiek1_0901: Ubiquinol-cytochrome c reductase iron-sulfur subunit [K00411; EC 7.1.1.8]
- Sdiek1_0985: quinol-cytochrome c reductase iron-sulfur subunit [K00411; EC 7.1.1.8]
- Sdiek1_2342: quinol-cytochrome c reductase iron-sulfur subunit [K00411; EC 7.1.1.8]
- Sdiek1_0567: quinol-cytochrome c reductase, cytochrome b subunit [K00412]
- Sdiek1_0902: Ubiquinol-cytochrome c reductase, cytochrome B subunit [K00412]
- Sdiek1_0986: quinol-cytochrome c reductase, cytochrome B subunit [K00412]
- Sdiek1_2343: quinol cytochrome c oxidoreductase, cytochrome b [K00412]
- Sdiek1_0903: ubiquinol cytochrome C oxidoreductase, cytochrome C1 subunit [K00413]
- Sdiek1_0987: quinol cytochrome C oxidoreductase, cytochrome C1 subunit [K00413]
- Sdiek1_2344: quinol cytochrome c oxidoreductase, cytochrome C1 subunit [K00413]
- Sdiek1_2479: Cbb3-type cytochrome c oxidase subunit CcoN1 [K00404; EC 7.1.1.9]
- Sdiek1_2478: Cbb3-type cytochrome c oxidase subunit CcoO [K00405]
- Sdiek1_2477: Cbb3-type cytochrome c oxidase subunit CcoP [K00406]
- Sdiek1_0883: Cytochrome bd-I ubiquinol oxidase subunit 1 [K00425; EC 7.1.1.7]
- Sdiek1_0884: Cytochrome bd-II ubiquinol oxidase subunit 2 [K00426; EC 7.1.1.7]
- Sdiek1_0129: Cytochrome c-553 [K08738]
- Sdiek1_0163: Cytochrome c-553 [K08738]
- Sdiek1_0900: Cytochrome c-553 [K08738]
- Sdiek1_0984: Cytochrome c-553 [K08738]
- Sdiek1_2324: Cytochrome c-553 [K08738]
- Sdiek1_2826: Cytochrome c-553 [K08738]
- Sdiek1_0628: ATP synthase subunit alpha [K02111; EC 7.1.2.2, 7.2.2.1]
- Sdiek1_0630: ATP synthase subunit beta [K02112; EC 7.1.2.2, 7.2.2.1]
- Sdiek1_0629: ATP synthase gamma chain [K02115]
- Sdiek1_0627: ATP synthase subunit delta [K02113]
- Sdiek1_0631: ATP synthase epsilon chain [K02114]
- Sdiek1_1443: ATP synthase subunit a [K02108]
- Sdiek1_0625: hypothetical protein [K02109]
- Sdiek1_0626: ATP synthase subunit b [K02109]
- Sdiek1_0722: ATP synthase subunit c, sodium ion specific [K02110]
- Sdiek1_0320: Manganese-dependent inorganic pyrophosphatase [K15986; EC 3.6.1.1]
- Sdiek1_2068: Polyphosphate kinase [K00937; EC 2.7.4.1]
- Sdiek1_1800: Thymidylate kinase [K22468; EC 2.7.4.34]

The pathway described above: Oxidative phosphorylation - Sulfurospirillum diekertiae SL2-1
KEGG pathway suls00190
Class: Metabolism > Energy metabolism

## Modules complete in this genome
- NADH:quinone oxidoreductase, prokaryotes (M00144)
- Cytochrome bc1 complex respiratory unit (M00151)
- F-type ATPase, prokaryotes and chloroplasts (M00157)
